L-threonine degradation via oxydo-reductase pathway in Sphaerochaeta globosa str. Buddy

Class: Amino-acid degradation. Proteins placed by automatic annotation (unreviewed entries).

Sub-pathway: glycine from L-threonine
Step 2 of 2: glycine C-acetyltransferase (EC 2.3.1.29). Genes: kbl (SpiBuddy_2078, F0RTJ1)
  glycine + acetyl-CoA = (2S)-2-amino-3-oxobutanoate + CoA [RHEA:20736]
